RNA biosynthesis > RNA polymerase II-dependent transcription > transcription initiation > SNAP snRNA transcription factor complex > component SNAPC4
Avicennia marina, MapMan bin assignment (PLAZA 5.0)

Identifier: 15.3.3.7.3
Parent bin: RNA biosynthesis > RNA polymerase II-dependent transcription > transcription initiation > SNAP snRNA transcription factor complex

Genes assigned to this bin (1):
- MSTRG.9288
